Organism: Amborella trichopoda

Inferred computationally, by protein orthology, from the curated rice pathway; names of forms and residue numbers follow that pathway's proteins.

Steps, following the curated links (steps without a link are placed after those that make their inputs):

1. G3P from DHAP
Inputs: DHAP + H+ + NAD(P)H
Outputs: G3P + NAD(P)+
Compartment: cytosol
Where:
  DHAP = glycerone phosphate(2-)
  G3P = sn-glycerol 3-phosphate(2-)

2. Synthesis of 1-acyl-sn-glycerol-3-phosphate
Inputs: G3P + acyl-CoA
Outputs: 1-acyl LPA + CoA-SH
Compartment: cytosol
Catalysed by: GPAT9 [endoplasmic reticulum membrane], glycerol-3-phosphate O-acyltransferase activity (EC 2.3.1.15)
Where:
  1-acyl LPA = 1-acyl-sn-glycerol 3-phosphate
  CoA-SH = coenzyme A(4-)

3. Synthesis of phosphatidic acid
Inputs: 1-acyl LPA + acyl-CoA
Outputs: PA + CoA-SH
Compartment: cytosol
Catalysed by: LOC18442144 [endoplasmic reticulum membrane], 1-acylglycerol-3-phosphate O-acyltransferase activity (EC 2.3.1.51)
Where:
  PA = phosphatidate(2-)
Followed by: step 4

4. CDP-DAG synthesis
Inputs: CTP [cytosol] + PA [cytosol]
Outputs: CDP-DAG [endoplasmic reticulum membrane] + PPi [cytosol]
Catalysed by: LOC18432616 [endoplasmic reticulum membrane], phosphatidate cytidylyltransferase activity (EC 2.7.7.41)
Where:
  CDP-DAG = CDP-diacylglycerol(2-)
Followed by: step 5
Leads on, in another pathway, to: CDP-diacylglycerol+glycerol-3-phosphate-->phosphatidylglycerol phosphate+CMP

5. Synthesis of phosphatidylserine
Inputs: L-Ser [cytosol] + CDP-DAG [endoplasmic reticulum membrane]
Outputs: CMP [cytosol] + PS [endoplasmic reticulum membrane]
Catalysed by: PSS1 [endoplasmic reticulum membrane], CDP-diacylglycerol-serine O-phosphatidyltransferase activity (EC 2.7.8.8)
Where:
  L-Ser = L-serine zwitterion
  CMP = cytidine 5'-monophosphate(2-)
  PS = 3-sn-phosphatidyl-L-serine

6. Decarboxylation of phosphatidylserine
Inputs: PS [mitochondrial inner membrane]
Outputs: PE [mitochondrial inner membrane] + CO2 [mitochondrial matrix]
Catalysed by: Phosphatidylserine decarboxylase [mitochondrial inner membrane], phosphatidylserine decarboxylase activity (EC 4.1.1.65)
Where:
  PE = phosphatidylethanolamine zwitterion
  Phosphatidylserine decarboxylase = any of PSD1, LOC18448287

7. Synthesis of 1-acyl-sn-glycerol-3-phosphate
Inputs: acyl-CoA [chloroplast stroma] + G3P [chloroplast stroma]
Outputs: 1-acyl-sn-glycerol-3-phosphate [chloroplast envelope] + CoA-SH [chloroplast stroma]
Catalysed by: ATS1 [chloroplast stroma], glycerol-3-phosphate O-acyltransferase activity (EC 2.3.1.15)

8. Synthesis of phosphatidic acid
Inputs: 1-acyl-sn-glycerol-3-phosphate [chloroplast envelope] + acyl-CoA [chloroplast stroma]
Outputs: PA [chloroplast envelope] + CoA-SH [chloroplast stroma]
Catalysed by: 1-acylglycerol-3-phosphate O-acyltransferase [chloroplast envelope], 1-acylglycerol-3-phosphate O-acyltransferase activity (EC 2.3.1.51)
Where:
  1-acylglycerol-3-phosphate O-acyltransferase = any of LOC18436354, LPAT5

9. DHAP from G3P
Inputs: G3P + NAD(P)+
Outputs: DHAP + H+ + NAD(P)H
Compartment: cytosol
Catalysed by: Glycerol-3-phosphate dehydrogenase, glycerol-3-phosphate dehydrogenase [NAD(P)+] activity (EC 1.1.1.94)
Where:
  Glycerol-3-phosphate dehydrogenase = any of GPDHP, GPDHC1

Participating genes (11): ATS1, GPAT9, GPDHC1, GPDHP, LOC18432616, LOC18436354, LOC18442144, LOC18448287, LPAT5, PSD1, PSS1

Pathway: Phospholipid biosynthesis I
Plant Reactome R-ATR-1119402; GO: phospholipid biosynthetic process (GO:0008654)

Parent pathway: Fatty acid and lipid metabolism